NAD(+) biosynthesis in Desulfarculus baarsii DSM 2075

Class: Cofactor biosynthesis. Proteins placed by automatic annotation (unreviewed entries).

Sub-pathway: iminoaspartate from L-aspartate (oxidase route)
Step 1 of 1: L-aspartate oxidase (EC 1.4.3.16). Genes: Deba_0026 (E1QD86)
  L-aspartate + O2 = iminosuccinate + H2O2 [RHEA:25876]

Sub-pathway: nicotinate D-ribonucleotide from nicotinate
Step 1 of 1: nicotinate phosphoribosyltransferase (EC 6.3.4.21). Genes: Deba_0844 (E1QF78)
  5-phospho-alpha-D-ribose 1-diphosphate + nicotinate + ATP + H2O = nicotinate beta-D-ribonucleotide + ADP + phosphate + diphosphate [RHEA:36163]

Sub-pathway: nicotinate D-ribonucleotide from quinolinate
Step 1 of 1: nicotinate-nucleotide diphosphorylase (carboxylating) (EC 2.4.2.19). Genes: Deba_0027 (E1QD87)
  nicotinate beta-D-ribonucleotide + CO2 + diphosphate = quinolinate + 5-phospho-alpha-D-ribose 1-diphosphate + 2 H(+) [RHEA:12733]

Sub-pathway: deamido-NAD(+) from nicotinate D-ribonucleotide
Step 1 of 1: nicotinate-nucleotide adenylyltransferase (EC 2.7.7.18). Genes: nadD (Deba_2404, E1QJM3)
  nicotinate beta-D-ribonucleotide + ATP + H(+) = deamido-NAD(+) + diphosphate [RHEA:22860]

Sub-pathway: NAD(+) from deamido-NAD(+) (L-Gln route)
Step 1 of 1: NAD(+) synthase (glutamine-hydrolyzing) (EC 6.3.5.1). Genes: nadE (Deba_1154, E1QIU9)
  deamido-NAD(+) + L-glutamine + ATP + H2O = L-glutamate + AMP + diphosphate + NAD(+) + H(+) [RHEA:24384]

Not placed at a step:
Other members. Genes: Deba_0028 (E1QD88)
